Cell cycle organisation > DNA replication > preinitiation > MCM replicative DNA helicase complex
Punica granatum, MapMan bin assignment (PLAZA 5.0)

Identifier: 13.2.1.2
Parent bin: Cell cycle organisation > DNA replication > preinitiation
Child terms with annotated genes: Cell cycle organisation > DNA replication > preinitiation > MCM replicative DNA helicase complex > component MCM2 (1); Cell cycle organisation > DNA replication > preinitiation > MCM replicative DNA helicase complex > component MCM3 (1); Cell cycle organisation > DNA replication > preinitiation > MCM replicative DNA helicase complex > component MCM4 (1); Cell cycle organisation > DNA replication > preinitiation > MCM replicative DNA helicase complex > component MCM5 (1); Cell cycle organisation > DNA replication > preinitiation > MCM replicative DNA helicase complex > component MCM6 (1); Cell cycle organisation > DNA replication > preinitiation > MCM replicative DNA helicase complex > component MCM7 (1); Cell cycle organisation > DNA replication > preinitiation > MCM replicative DNA helicase complex > associated component ETG1 (1); Cell cycle organisation > DNA replication > preinitiation > MCM replicative DNA helicase complex > associated component BICE1 (1)

Cell cycle organisation > DNA replication > preinitiation > MCM replicative DNA helicase complex > component MCM2 (1):
PGR102G2757

Cell cycle organisation > DNA replication > preinitiation > MCM replicative DNA helicase complex > component MCM3 (1):
- PGR042G0058

Cell cycle organisation > DNA replication > preinitiation > MCM replicative DNA helicase complex > component MCM4 (1):
PGR042G1588

Cell cycle organisation > DNA replication > preinitiation > MCM replicative DNA helicase complex > component MCM5 (1):
PGR142G3728

Cell cycle organisation > DNA replication > preinitiation > MCM replicative DNA helicase complex > component MCM6 (1):
- PGR044G0817

Cell cycle organisation > DNA replication > preinitiation > MCM replicative DNA helicase complex > component MCM7 (1):
PGR119G0744

Cell cycle organisation > DNA replication > preinitiation > MCM replicative DNA helicase complex > associated component ETG1 (1):
- PGR142G0390

Cell cycle organisation > DNA replication > preinitiation > MCM replicative DNA helicase complex > associated component BICE1 (1):
PGR031G3887
